Pathway: Histidine metabolism - Podarcis muralis (common wall lizard)
KEGG pathway pmua00340
Organism: Podarcis muralis (common wall lizard) (Eukaryotes > Animals > Reptiles > Squamata)
The steps and any description are KEGG's general ones. This genome's genes are matched to them by orthology.
Class: Metabolism > Amino acid metabolism

Histidine degradation, histidine => N-formiminoglutamate => glutamate (module M00045, complete in this genome):
(1) L-Histidine => Urocanate. L-Histidine <=> Urocanate + Ammonia (R01168, EC 4.3.1.3). Catalysed by histidine ammonia-lyase: HAL (114605902).
(2) Urocanate => 4-Imidazolone-5-propanoate. 4-Imidazolone-5-propanoate <=> Urocanate + H2O (R02914, EC 4.2.1.49). Catalysed by urocanate hydratase: UROC1 (114591760).
(3) 4-Imidazolone-5-propanoate => N-Formimino-L-glutamate. 4-Imidazolone-5-propanoate + H2O <=> N-Formimino-L-glutamate (R02288, EC 3.5.2.7). Catalysed by imidazolonepropionase: AMDHD1 (114605904).
(4) N-Formimino-L-glutamate => N-Formyl-L-glutamate. Reaction R02286. No gene is listed for this step.
(5) N-Formyl-L-glutamate => L-Glutamate. Reaction R00525. No gene is listed for this step.
  Alternative to steps 4-5: N-Formimino-L-glutamate <=> L-Glutamate. 5-Formiminotetrahydrofolate + L-Glutamate <=> Tetrahydrofolate + N-Formimino-L-glutamate (R02287, EC 2.1.2.5). Catalysed by glutamate formiminotransferase / formiminotetrahydrofolate cyclodeaminase: FTCD (114582310).

Further reactions:
  N(pi)-Methyl-L-histidine => beta-Alanyl-N(pi)-methyl-L-histidine. ATP + N(pi)-Methyl-L-histidine + beta-Alanine <=> ADP + Orthophosphate + beta-Alanyl-N(pi)-methyl-L-histidine (R03286, EC 6.3.2.11). Catalysed by carnosine synthase: CARNS1 (114602074).
  beta-Alanyl-N(pi)-methyl-L-histidine => N(pi)-Methyl-L-histidine. beta-Alanyl-N(pi)-methyl-L-histidine + H2O <=> beta-Alanine + N(pi)-Methyl-L-histidine (R03288, EC 3.4.13.20). Catalysed by beta-Ala-His dipeptidase: 114600793, 114600796.
  Imidazole-4-acetaldehyde => Imidazole-4-acetate. Imidazole-4-acetaldehyde + NAD+ + H2O <=> Imidazole-4-acetate + NADH + H+ (R04065, EC 1.2.1.3). Catalysed by aldehyde dehydrogenase (NAD+): ALDH3A2 (114585313), ALDH2 (114602743), ALDH16A1 (114608072); aldehyde dehydrogenase family 9 member A1: ALDH9A1 (114598470); aldehyde dehydrogenase family 7 member A1: ALDH7A1 (114606883), 114606885.
  N-Formyl-L-aspartate => L-Aspartate. N-Formyl-L-aspartate + H2O <=> Formate + L-Aspartate (R00526, EC 3.5.1.15). Catalysed by aspartoacylase: ASPA (114585322).
  L-Histidine => Carnosine. ATP + L-Histidine + beta-Alanine <=> ADP + Orthophosphate + Carnosine (R01164, EC 6.3.2.11). Catalysed by carnosine synthase: CARNS1.
  Carnosine => L-Histidine. Carnosine + H2O <=> beta-Alanine + L-Histidine (R01166, EC 3.4.13.18, 3.4.13.20). Catalysed by beta-Ala-His dipeptidase: 114600793, 114600796; cytosolic nonspecific dipeptidase: CNDP2 (114600794).
  L-Histidine => Histamine. L-Histidine <=> Histamine + CO2 (R01167, EC 4.1.1.22). Catalysed by histidine decarboxylase: HDC (114584406).
  Histamine => Imidazole-4-acetaldehyde. Histamine + Oxygen + H2O <=> Imidazole-4-acetaldehyde + Ammonia + Hydrogen peroxide (R02150, EC 1.4.3.22). Catalysed by diamine oxidase: AOC1 (114607277), 114607667.
  Histamine => N-Methylhistamine. S-Adenosyl-L-methionine + Histamine <=> S-Adenosyl-L-homocysteine + N-Methylhistamine (R02155, EC 2.1.1.8). Catalysed by histamine N-methyltransferase: 114604687.
  N-Methylhistamine => Methylimidazole acetaldehyde. N-Methylhistamine + H2O + Oxygen <=> Methylimidazole acetaldehyde + Ammonia + Hydrogen peroxide (R04674, EC 1.4.3.22, 1.4.3.4). Catalysed by monoamine oxidase: MAOB (114596152), 114596153; diamine oxidase: AOC1, 114607667.
  Methylimidazole acetaldehyde => Methylimidazoleacetic acid. Methylimidazole acetaldehyde + NAD+ + H2O <=> Methylimidazoleacetic acid + NADH + H+ (R04996, EC 1.2.1.5). Catalysed by aldehyde dehydrogenase (NAD(P)+): ALDH3B1 (114602234).
  Carnosine => beta-Alanyl-N(pi)-methyl-L-histidine. S-Adenosyl-L-methionine + Carnosine <=> S-Adenosyl-L-homocysteine + beta-Alanyl-N(pi)-methyl-L-histidine (R02144, EC 2.1.1.22). Catalysed by carnosine N-methyltransferase: CARNMT1 (114606699); carnosine N-methyltransferase: 114604668.

Modules complete in this genome:
  Histidine degradation, histidine => N-formiminoglutamate => glutamate (M00045)
